# Phytohormone action > ethylene > perception and signal transduction > EIN3-substrate-adaptor of SCF ubiquitin protein ligase complex (EBF)

Organism: Vanilla planifolia
Source: MapMan bin assignment (PLAZA 5.0)

Genes assigned to this bin (2):
- HPP92_002753
- HPP92_027755

Identifier: 11.5.2.9
Parent bin: Phytohormone action > ethylene > perception and signal transduction
